Organism: Tepidimonas sediminis. Proteins placed by automatic annotation (unreviewed entries).

Member: ribonucleoside-diphosphate reductase (EC 1.17.4.1). Genes: nrdB (Tsedi_01571, A0A554WN52), nrdA (Tsedi_01572, A0A554WN57)
  a 2'-deoxyribonucleoside 5'-diphosphate + [thioredoxin]-disulfide + H2O = a ribonucleoside 5'-diphosphate + [thioredoxin]-dithiol [RHEA:23252]

Pathway: DNA replication (genetic information processing) in Tepidimonas sediminis.
